EMBL GEMs Pseudorhodobacter wandonensis KCTC 23672, a genome-scale metabolic model of Pseudorhodobacter wandonensis KCTC 23672: subsystems with one or two reactions
The model file names no subsystems; reactions are grouped by the subsystem or pathway that their identifiers have in BiGG, VMH, KEGG or MetaCyc, so a group may be only a fragment of its pathway.

Glycolysis
1. Dehydrogluconokinase, EC 2.7.1.13
   ATP + 2 H+ + 2-Dehydro-D-gluconate → ADP + 6-Phospho-2-dehydro-D-gluconate  (cytosol)
   Genes: WP_050523358.1
2. Phosphogluconate 2 dehydrogenase, EC 1.1.1.43
   NADPH + 6-Phospho-2-dehydro-D-gluconate ⇌ 6-Phospho-D-gluconate + 2 H+ + NADP+  (cytosol)
   Genes: WP_050525098.1

Benzoate degradation
1. 3-oxoadipyl-CoA thiolase, EC 2.3.1.174
   CoA + 3-Oxoadipyl-CoA → Acetyl-CoA + Succinyl-CoA  (cytosol)
   Genes: WP_050522004.1 or WP_050523965.1

Urea cycle and metabolism of amino groups
1. 4-Aminobutyraldehyde:NAD+ oxidoreductase, EC 1.2.1.3
   4-Aminobutanal + H2O + NADP+ → 4-Aminobutanoate + 2 H+ + NADPH  (cytosol)
   Genes: WP_050521897.1

Propanoate metabolism
1. Acetyl-CoA synthase (propionate), EC 6.2.1.17
   ATP + CoA + Propionate (n-C3:0) → AMP + Propanoyl-CoA + Diphosphate  (cytosol)
   Genes: WP_050523045.1 or WP_050523897.1
2. Propionyl-CoA carboxylase, EC 6.4.1.3
   ATP + Bicarbonate + Propanoyl-CoA → ADP + H+ + (S)-Methylmalonyl-CoA + Phosphate  (cytosol)
   Genes: WP_050523655.1

Nucleotide Metabolism
1. Adenylate kinase (Inorganic triphosphate), EC 2.7.4.3
   AMP + Inorganic triphosphate ⇌ ADP + Diphosphate  (cytosol)
   Genes: WP_050523024.1 or WP_050524379.1
2. CTP synthase  NH3, EC 6.3.4.2
   ATP + Ammonium + UTP → ADP + CTP + 2 H+ + Phosphate  (cytosol)
   Genes: WP_050522570.1

Nucleotides
1. Adenylate kinase (d form)
   DAMP + DATP ⇌ 2 DADP  (cytosol)
   Genes: WP_050524379.1

Thiamine metabolism
1. 4 amino 5 hydroxymethyl 2 methylpyrimidine synthetase
   5-amino-1-(5-phospho-D-ribosyl)imidazole + 2 H+ → 4-Amino-5-hydroxymethyl-2-methylpyrimidine + Glycolaldehyde + Phosphate  (cytosol)
2. Thiaminase, EC 3.5.99.2
   H2O + Thiamin → 4-Amino-5-hydroxymethyl-2-methylpyrimidine + 4-Methyl-5-(2-hydroxyethyl)-thiazole + H+  (cytosol)

Purine metabolism (De novo)
1. Phosphoribosylaminoimidazole carboxylase  ATP dependent
   5-amino-1-(5-phospho-D-ribosyl)imidazole + ATP + CO2 + H2O → 5-amino-1-(5-phospho-D-ribosyl)imidazole-4-carboxylate + ADP + 2 H+ + Phosphate  (cytosol)
   Genes: WP_050525028.1 and WP_050525029.1

IMP Biosynthesis
1. Phosphoribosylaminoimidazole carboxylase, EC 4.1.1.21
   5-amino-1-(5-phospho-D-ribosyl)imidazole + CO2 ⇌ 5-amino-1-(5-phospho-D-ribosyl)imidazole-4-carboxylate + H+  (cytosol)
   Genes: WP_050525028.1 and WP_050525029.1

Stickland Reaction
1. D-alanine transaminase, EC 2.6.1.21
   2-Oxoglutarate + D-Alanine ⇌ D-Glutamate + Pyruvate  (cytosol)
   Genes: WP_050521881.1

Glycerolipid metabolism
1. Alcohol dehydrogenase  glycerol  NADP, EC 1.1.1.72
   D-Glyceraldehyde + H+ + NADPH → Glycerol + NADP+  (cytosol)
   Genes: WP_050522870.1
2. D-Glyceraldehyde dehydrogenase, EC 1.2.1.3
   D-Glyceraldehyde + H2O + NAD+ → (R)-Glycerate + 2 H+ + NADH  (cytosol)
   Genes: WP_050521708.1 or WP_050521897.1

Redox Metabolism
1. Aldehyde dehydrogenase  formaldehyde  NAD, EC 1.2.1.46
   Formaldehyde + H2O + NAD+ → Formate + 2 H+ + NADH  (cytosol)
   Genes: WP_050521708.1

ATP-driven transport
1. L-arginine transport via ABC system, EC 3.6.3.21
   ATP [cytosol] + H2O [cytosol] + L-Arginine [extracellular space] → ADP [cytosol] + L-Arginine [cytosol] + H+ [cytosol] + Phosphate [cytosol]
   Genes: WP_050521917.1 and WP_050521929.1 and WP_050523418.1 and WP_050525125.1
2. L-lysine transport via ABC system, EC 3.6.3.21
   ATP [cytosol] + H2O [cytosol] + L-Lysine [extracellular space] → ADP [cytosol] + H+ [cytosol] + L-Lysine [cytosol] + Phosphate [cytosol]
   Genes: WP_050521917.1 and WP_050521929.1 and WP_050523418.1 and WP_050525125.1

Urea cycle/amino group metabolism
1. Arginase, EC 3.5.3.1
   L-Arginine + H2O → Ornithine + Urea  (cytosol)
   Genes: WP_050522431.1

Glycine, serine and threonine metabolism
1. Betaine-aldehyde dehydrogenase, EC 1.2.1.8
   Betaine aldehyde + H2O + NAD+ → Glycine betaine + 2 H+ + NADH  (cytosol)
   Genes: WP_050521708.1 or WP_050523424.1
2. Glycine-cleavage complex, EC 1.4.4.2
   Glycine + H+ + Lipoylprotein → CO2 + S Aminomethyldihydrolipoylprotein  (cytosol)
   Genes: WP_050523506.1

Alternate Carbon and Nitrogen source, Amines and Polyamines Metabolism
1. Betaine-aldehyde dehydrogenase, EC 1.2.1.8
   Betaine aldehyde + H2O + NADP+ → Glycine betaine + 2 H+ + NADPH  (cytosol)
   Genes: WP_050523424.1
2. CHOLINE-SULFATASE-RXN, EC 3.1.6.6
   H2O + Choline sulfate → Choline + H+ + Sulfate  (cytosol)
   Genes: WP_050523509.1

Other Amino Acid Metabolism
1. Choline dehydrogenase, EC 1.1.1.1
   Choline + NAD+ → Betaine aldehyde + H+ + NADH  (cytosol)
   Genes: WP_050523519.1
2. G glutamyltransferase, EC 2.3.2.2
   L-Alanine + Reduced glutathione → Cys-Gly + 5 L Glutamyl L alanine  (cytosol)

Riboflavin metabolism
1. GTP cyclohydrolase II
   GTP + 3 H2O → Formate + 2 H+ + Diphosphate + 2 5 Diamino 6 hydroxy 4 5 phosphoribosylamino pyrimidine  (cytosol)
   Genes: WP_050523140.1 or WP_050523237.1
2. Diaminohydroxyphosphoribosylaminopyrimidine deaminase
   H+ + H2O + 2 5 Diamino 6 hydroxy 4 5 phosphoribosylamino pyrimidine → 5-Amino-6-(5'-phosphoribosylamino)uracil + Ammonium  (cytosol)
   Genes: WP_050522815.1

Fatty Acid Metabolism
1. FAS200
   3 H+ + Malonyl-CoA + 2 NADPH + Octadecanoate (n-C18:0) → CO2 + CoA + H2O + 2 NADP+ + Arachidic acid  (cytosol)

Fructose and mannose metabolism
1. D Fructose 1 phosphate D glyceraldehyde 3 phosphate lyase, EC 4.1.2.13
   D-Fructose 1-phosphate ⇌ Dihydroxyacetone phosphate + D-Glyceraldehyde  (cytosol)
   Genes: WP_050522926.1
2. D sorbitol dehydrogenase  D fructose producing, EC 1.1.1.15
   NAD+ + D-Sorbitol → D-Fructose + H+ + NADH  (cytosol)
   Genes: WP_050524059.1

Methane metabolism
1. Formate dehydrogenase, EC 1.2.1.2
   Formate + NAD+ → CO2 + NADH  (cytosol)
   Genes: WP_050521592.1 and WP_050524707.1

Wood Ljungadhl Pathway
1. Formate Dehydrogenase(Ferredoxin dependent)
   CO2 + H+ + Ferredoxin (reduced form 4:2) → Formate + Ferredoxin (oxidized form 4:2)  (cytosol)
   Genes: WP_050524707.1

Photosynthesis
1. Ferredoxin---NADP+ reductase, EC 1.18.1.2
   H+ + NADP+ + 2 Reduced ferredoxin ⇌ NADPH + 2 Oxidized ferredoxin  (cytosol)

Putative Transporters
1. D-galactarte transport via proton symport, reversible
   D-Galactarate [extracellular space] + H+ [extracellular space] ⇌ D-Galactarate [cytosol] + H+ [cytosol]

One carbon pool by folate
1. Glycine cleavage complex, EC 2.1.2.10
   5,6,7,8-Tetrahydrofolate + S Aminomethyldihydrolipoylprotein → 5,10-Methylenetetrahydrofolate + Ammonium + Dihydrolipolprotein  (cytosol)
   Genes: WP_050524277.1 or WP_050524528.1 or (WP_050522259.1 and WP_050523505.1)

Glyoxylate and dicarboxylate metabolism
1. Glycolate oxidase, EC 1.1.3.15
   Glycolate + O2 → Glyoxylate + Hydrogen peroxide  (cytosol)
   Genes: WP_050525085.1 and WP_050525086.1 and WP_050525088.1
2. Glyoxylate oxidase
   Glyoxylate + H2O + NAD+ → 2 H+ + NADH + Oxalate  (cytosol)
   Genes: WP_050521708.1 or WP_050521897.1

Glyoxylate Metabolism
1. Glycolate dehydrogenase (NAD), EC 1.1.1.79
   Glyoxylate + H+ + NADH → Glycolate + NAD+  (cytosol)
   Genes: WP_050522257.1 or WP_050523323.1 or WP_082223969.1
2. Glycolate dehydrogenase (NADP), EC 1.1.1.79
   Glyoxylate + H+ + NADPH → Glycolate + NADP+  (cytosol)
   Genes: WP_050523323.1 or WP_082223969.1

Purine metabolism
1. Gnnuc, EC 3.2.2.8
   Guanosine + H2O → Guanine + D-Ribose  (cytosol)
   Genes: WP_050523767.1

Glutathione metabolism
1. Glutathione peridoxase, EC 1.11.1.9
   2 Reduced glutathione + Hydrogen peroxide → Oxidized glutathione + 2 H2O  (cytosol)
   Genes: WP_050524192.1
2. 5-Oxoproline amidohydrolase (ATP-hydrolysing) (ir), EC 3.5.2.9
   ATP + 2 H2O + 5-Oxoproline → ADP + L-Glutamate + H+ + Phosphate  (cytosol)
   Genes: WP_050524495.1 or WP_050524496.1

Terpenoid backbone biosynthesis
1. Hydroxymethylglutaryl-CoA lyase, EC 4.1.3.4
   Hydroxymethylglutaryl CoA → Acetoacetate + Acetyl-CoA  (cytosol)
   Genes: WP_050522615.1

Fatty acid elongation
1. B-ketoacyl synthetase (palmitate, n-C16:0), EC 2.3.1.85
   Acetyl-CoA + 20 H+ + 7 Malonyl-CoA + 14 NADPH → 7 CO2 + 8 CoA + 6 H2O + Hexadecanoate (n-C16:0) + 14 NADP+  (cytosol)
   Genes: WP_050522384.1 and WP_050523862.1

Channel-type facilitator
1. Potassium transport out via proton antiport
   Potassium [cytosol] + H+ [extracellular space] → H+ [cytosol] + Potassium [extracellular space]
   Genes: WP_050521702.1 or WP_050521703.1 or WP_050521704.1 or WP_050521706.1 or WP_050521707.1

Starch and sucrose metabolism
1. Alpha glucosidase, EC 3.2.1.20
   H2O + Maltose → 2 D-Glucose  (cytosol)
   Genes: WP_050522876.1 or WP_050523877.1

Inositol phosphate metabolism
1. Myo Inositol 1 phosphate synthase, EC 5.5.1.4
   D-Glucose 6-phosphate → 1D-myo-Inositol 1-phosphate  (cytosol)

1 2 Propanediol Catabolism
1. Methylmalonate-semialdehyde dehydrogenase (propanol), EC 1.2.1.87
   CoA + NAD+ + Propanal ⇌ H+ + NADH + Propanoyl-CoA  (cytosol)
   Genes: WP_050523833.1

Inositol Metabolism
1. Methylmalonate-semialdehyde dehydrogenase (malonic semialdehyde), EC 1.2.1.27
   CoA + Malonate semialdehyde + NAD+ → Acetyl-CoA + CO2 + NADH  (cytosol)
   Genes: WP_050523833.1

Energy Metabolism
1. NADH dehydrogenase
   3 H+ [cytosol] + NADH [cytosol] + Ubiquinone [cytosol] → NAD+ [cytosol] + 2 H+ [extracellular space] + Ubiquinol [cytosol]
   Genes: WP_050524708.1
2. Succinate dehydrogenase cytochrome b
   FADH2 + Ubiquinone → FAD + Ubiquinol  (cytosol)
   Genes: WP_050523671.1

Other
1. Ammomnium proton dissociation
   H+ + Ammonia ⇌ Ammonium  (cytosol)
   Genes: none (spontaneous)

Biomass and maintenance functions
1. Nucleoside-triphosphatase (ATP), EC 3.6.4.9
   ATP + H2O → ADP + H+ + Phosphate  (cytosol)
   Genes: WP_050521572.1 or WP_050522989.1 or WP_050524233.1
2. ATP maintenance requirement, EC 3.6.1.15, 3.6.1.3, 3.6.1.5
   ATP + H2O → ADP + H+ + Phosphate  (cytosol)
   Genes: none (spontaneous)

ORN transport
1. Ornithine transport via ABC system, EC 3.6.3.21
   ATP [cytosol] + H2O [cytosol] + Ornithine [extracellular space] → ADP [cytosol] + H+ [cytosol] + Ornithine [cytosol] + Phosphate [cytosol]
   Genes: WP_050521917.1 and WP_050521929.1 and WP_050523418.1 and WP_050525125.1

Aromatic Acid Breakdown
1. Phenylacetic acid transport via outer membrane porin
   Phenylacetic acid [extracellular space] ⇌ Phenylacetic acid [periplasm]
   Genes: WP_050523079.1

Gluconeogenesis
1. Pyruvate dehydrogenase (lipoamide), EC 1.2.4.1
   H+ + Pyruvate + Lipoamide → CO2 + S-Acetyldihydrolipoamide  (cytosol)
   Genes: WP_050524623.1
2. Pyruvate dehydrogenase (dihydrolipoamide) reversible, EC 2.3.1.12
   CoA + S-Acetyldihydrolipoamide ⇌ Acetyl-CoA + Dihydrolipoamide  (cytosol)
   Genes: WP_050524622.1

Phenylalanine metabolism
1. L-Phenylalanine carboxy-lyase, EC 4.1.1.53
   H+ + L-Phenylalanine → CO2 + Phenethylamine  (cytosol)
   Genes: WP_050524428.1
2. Phenethylamine oxidase, EC 1.4.3.6
   H2O + O2 + Phenethylamine → Hydrogen peroxide + Ammonium + Phenylacetaldehyde  (cytosol)

Respiration
1. Polyphosphate kinase
   ATP + Diphosphate → ADP + Inorganic triphosphate  (cytosol)
   Genes: WP_050522577.1 or WP_050523666.1
2. Polyphosphate kinase
   ATP + Phosphate → ADP + Diphosphate  (cytosol)
   Genes: WP_050522577.1

Vitamin B6 metabolism
1. Pyridoxine oxidase, EC 1.4.3.5
   O2 + Pyridoxine → Hydrogen peroxide + Pyridoxal  (cytosol)
   Genes: WP_050523763.1

Pyridoxine Metabolism
1. Pyridoxal oxidase, EC 1.4.3.5
   2 Hydrogen peroxide + Pyridoxamine → 2 H2O + Ammonium + 0.5 O2 + Pyridoxal  (cytosol)
   Genes: WP_050523763.1

Raffinose Metabolism
1. Raffinose hydrolyzing enzyme, EC 3.2.1.26
   H2O + Raffinose → D-Fructose + Melibiose  (cytosol)
   Genes: WP_050525046.1

Alternate Carbon source
1. Raffinose hydrolase, EC 3.2.1.26
   H2O + Raffinose → D-Fructose + Melibiose  (periplasm)
   Genes: WP_050525046.1

PEP-dependent transporter
1. D-sorbitol transport via PEP:Pyr PTS
   Phosphoenolpyruvate [cytosol] + D-Sorbitol [extracellular space] → Pyruvate [cytosol] + D-Sorbitol 6-phosphate [cytosol]

Secondary transporters
1. D sorbitol transport in via proton symport
   H+ [extracellular space] + D-Sorbitol [extracellular space] → H+ [cytosol] + D-Sorbitol [cytosol]

Alanine, aspartate and glutamate metabolism
1. Serine-pyruvate aminotransferase, EC 2.6.1.51
   Pyruvate + L-Serine ⇌ L-Alanine + Hydroxypyruvate  (cytosol)
   Genes: WP_050523682.1

Oxidoreduction of electron transfer metabolites
1. Succinyl-coA reductase (NADPH), EC 1.2.1.76
   H+ + NADPH + Succinyl-CoA ⇌ CoA + NADP+ + Succinic semialdehyde  (cytosol)
   Genes: WP_050524328.1

SUCC transport
1. Succinate transport via ABC system
   ATP [cytosol] + H2O [cytosol] + Succinate [extracellular space] → ADP [cytosol] + H+ [cytosol] + Phosphate [cytosol] + Succinate [cytosol]
   Genes: WP_050524625.1

Cofactor and Prosthetic Group Metabolism
1. Hydrogen peroxide reductase (thioredoxin), EC 1.11.1.16
   Hydrogen peroxide + Reduced thioredoxin → 2 H2O + Oxidized thioredoxin  (cytosol)
   Genes: (WP_050521877.1 and WP_050523822.1) or (WP_050523341.1 and WP_050523822.1)

Tryptophan metabolism
1. Tryptophan transaminase, EC 2.6.1.27
   2-Oxoglutarate + L-Tryptophan ⇌ L-Glutamate + Indolepyruvate  (cytosol)
   Genes: WP_050522399.1 or WP_050522516.1 or WP_050523313.1 or WP_050523904.1 or WP_050524222.1

UREA CYCLE
1. Urease, EC 3.5.1.5
   2 H+ + H2O + Urea → CO2 + 2 Ammonium  (cytosol)

Transport, ABC system
1. Urea transport via ABC system (periplasm)
   ATP [cytosol] + H2O [cytosol] + Urea [periplasm] → ADP [cytosol] + H+ [cytosol] + Phosphate [cytosol] + Urea [cytosol]
   Genes: WP_050521671.1 and WP_050521672.1 and WP_050521673.1 and WP_050521725.1 and WP_050523716.1